# Degradation of flavonoids - Thermoclostridium stercorarium subsp. stercorarium DSM 8532
KEGG pathway css00946
Organism: Thermoclostridium stercorarium subsp. stercorarium DSM 8532 (Prokaryotes > Bacteria > Clostridia > Thermoclostridium)
Genes are placed on KEGG's reference pathway by orthology. The organism may not use every step.
Class: Metabolism > Biosynthesis of other secondary metabolites

[Reactions]
Daidzin => Daidzein. Daidzin + H2O <=> Daidzein + beta-D-Glucose (R13051, EC 3.2.1.21). Catalysed by beta-glucosidase: bxlB (Cst_c02510), bglZ (Cst_c03130), bglB (Cst_c03260), cbG (Cst_c12090).
Genistin => Genistein. Genistin + H2O <=> Genistein + beta-D-Glucose (R13052, EC 3.2.1.21). Catalysed by beta-glucosidase: bxlB, bglZ, bglB, cbG.
Rutin => Isoquercitrin. Rutin + H2O <=> Isoquercitrin + beta-L-Rhamnose (R13063, EC 3.2.1.40). Catalysed by alpha-L-rhamnosidase: ramA (Cst_c10630).
Isoquercitrin => Quercetin. Isoquercitrin + H2O <=> Quercetin + beta-D-Glucose (R13065, EC 3.2.1.21). Catalysed by beta-glucosidase: bxlB, bglZ, bglB, cbG.
Naringin => Naringenin 7-O-beta-D-glucoside. Naringin + H2O <=> Naringenin 7-O-beta-D-glucoside + beta-L-Rhamnose (R13064, EC 3.2.1.40). Catalysed by alpha-L-rhamnosidase: ramA.
Naringenin 7-O-beta-D-glucoside => Naringenin. Naringenin 7-O-beta-D-glucoside + H2O <=> Naringenin + beta-D-Glucose (R13081, EC 3.2.1.21). Catalysed by beta-glucosidase: bxlB, bglZ, bglB, cbG.
